Pyrimidine degradation in Bulleidia zg-1006

Genome GCF_016812035.1 (Erysipelotrichia); 4 of 7 orthologous groups present.

- PncA, Ureidoacrylate amidohydrolase (COG1335; EC 3.5.1.110): JOS54_RS02660 (WP_203245528.1, 175 aa)
- RidA, Enamine deaminase RidA (COG0251; EC 3.5.99.10): JOS54_RS03260 (WP_203245640.1, 152 aa)
- NfnB, Malonic semialdehyde reductase (COG0778; EC 1.1.1.298): JOS54_RS07450 (WP_203244961.1, 171 aa)
- UraA, Xanthine/uracil permease (COG2233): JOS54_RS02680 (WP_203245532.1, 426 aa)
Not found in this genome: SsuD (COG2141), YdfG (COG4221), RutF (COG1853)
